L-threonine biosynthesis in endosymbiont of Tevnia jerichonana (vent Tica)

Class: Amino-acid biosynthesis. Proteins placed by automatic annotation (unreviewed entries).

Sub-pathway: L-threonine from L-aspartate
Step 1 of 5: aspartate kinase (EC 2.7.2.4). Genes: lysC (TevJSym_aa02310, G2FBE9)
  L-aspartate + ATP = 4-phospho-L-aspartate + ADP [RHEA:23776]
Step 2 of 5: aspartate-semialdehyde dehydrogenase (EC 1.2.1.11). Genes: asd2 (TevJSym_ar00150, G2FGN7)
  L-aspartate 4-semialdehyde + phosphate + NADP(+) = 4-phospho-L-aspartate + NADPH + H(+) [RHEA:24284]
Step 3 of 5: homoserine dehydrogenase (EC 1.1.1.3). Genes: hom (TevJSym_ba00270, G2FI82)
  L-homoserine + NAD(+) = L-aspartate 4-semialdehyde + NADH + H(+) [RHEA:15757]
Step 5 of 5: threonine synthase (EC 4.2.3.1). Genes: thrC (TevJSym_ba00260, G2FI81)
  O-phospho-L-homoserine + H2O = L-threonine + phosphate [RHEA:10840]
